Clusters of the STRING functional association network
Organism: Monodelphis domestica

Sodium/solute symporter, and Protease TIKI1/2-like: SLC5A2, PDZK1IP1, F6VM95_MONDO, SLC5A1, LOC100028976, SLC5A4, F7FI85_MONDO, TRABD2A, SLC5A11, TRABD2B, SLC5A9, K7DZK7_MONDO, LOC100020659, SLC5A8, SLC13A4, TMPRSS15, SLC5A6, LOC103101763, LOC100020632, LOC103098789
Sodium/solute symporter, and PDZK1-interacting protein 1/SMIM24: SLC5A2, PDZK1IP1, SLC5A1, LOC100028976, SLC5A4, SLC5A11, K7DZK7_MONDO, SLC5A8, SLC13A4, TMPRSS15, LOC103101763, LOC100020632
Glucose:sodium symporter activity, and Short-chain fatty acid import: SLC5A2, PDZK1IP1, LOC100028976, SLC5A4, TMPRSS15, LOC100020632
Protease TIKI1/2-like, and Glucose:sodium symporter activity: TRABD2A, TRABD2B, SLC5A9, LOC100020659, LOC103098789
Mixed, incl. Citrate transporter, and Phosphate transport: F6U9H7_MONDO, XPR1, FOXI1, SLC20A1, SLC13A3, SLC26A4, F6YN78_MONDO, SLC15A5, GPCPD1, SLC20A2, SLC13A2, SLC5A5
Mixed, incl. Phosphate transport, and Sodium:dicarboxylate symporter activity: F6U9H7_MONDO, XPR1, SLC20A1, SLC13A3, GPCPD1, SLC20A2
Mixed, incl. ASCH domain, and Myosin phosphatase-RhoA interacting protein, PH domain: SLC5A10, TFEC, LOC100025458, C3H19orf44, MPRIP
Mixed, incl. Sodium:neurotransmitter symporter, and Solute:cation antiporter activity: HOXA5, SLC6A3, SLC6A17, SLC25A34, SLC8B1, SLC6A11, SLC6A1, SLC25A35, SLC12A5, DRD2, ANKK1, TTC12, DRD3, SLC6A12, SLC25A18, SLC6A15, SLC9A6, LOC100014151, SLC9A9, SLC38A8, SLC38A6, FOXC1, LOC100016419, ENSMODP00000043334, SLC6A13, TBC1D24, SLC9C2, SLC25A12, NCS1, LOC100617531, ENSMODP00000050174, SLC6A16, SYNGR3, SLC6A2, SLC9A7
Mixed, incl. Sodium:neurotransmitter symporter, and Dopamine neurotransmitter receptor activity, coupled via Gi/Go: HOXA5, SLC6A3, SLC6A17, SLC6A11, SLC6A1, DRD2, ANKK1, TTC12, DRD3, SLC6A12, SLC6A15, SLC38A6, FOXC1, SLC6A13, SLC25A12, NCS1, SLC6A16, SYNGR3, SLC6A2
Mixed, incl. Prepulse inhibition, and Trachea cartilage morphogenesis: HOXA5, SLC6A3, DRD2, ANKK1, TTC12, DRD3, FOXC1, SLC25A12, NCS1, SYNGR3, SLC6A2
Mixed, incl. Dopamine neurotransmitter receptor activity, coupled via Gi/Go, and Sulfur-containing amino acid secondary active transmembrane transporter activity: DRD2, ANKK1, TTC12, DRD3, SLC25A12, NCS1
Dopamine:sodium symporter activity, and Trachea cartilage morphogenesis: HOXA5, SLC6A3, FOXC1, SYNGR3, SLC6A2
Reuptake of GABA, and Neutral amino acid SLC6 transporter: SLC6A11, SLC6A1, SLC6A12, SLC6A15, SLC6A13, SLC6A16
Mixed, incl. Cation/H+ exchanger, and Malate-aspartate shuttle: SLC25A34, SLC8B1, SLC25A35, SLC12A5, SLC25A18, SLC9A6, LOC100014151, SLC9A9, SLC38A8, LOC100016419, ENSMODP00000043334, TBC1D24, SLC9C2, LOC100617531, ENSMODP00000050174, SLC9A7
Mixed, incl. Oxaloacetate transmembrane transporter activity, and Malate-aspartate shuttle: SLC25A34, SLC25A35, SLC25A18, SLC38A8, LOC100016419, LOC100617531
Sodium/hydrogen exchanger 6/7/9, and Calcium export from the mitochondrion: SLC8B1, SLC9A6, LOC100014151, SLC9A9, SLC9C2, SLC9A7
Mixed, incl. HCO3- transporter family, and Solute carrier family 12: TGM2, LOC100024691, KLHL2, LOXHD1, SLC4A2, KCNJ1, CA3, CA1, SLC26A7, DCDC5, VSIG1, CA10, SLC12A3, ADGRG1, SLC4A3, LURAP1L, WNK4, SLC9A8, EPB42, AGBL1, SERINC5, WNK3, RHAG, LOC100025850, FAM169B, ARHGAP39, KANK4, SLC4A1, SLC12A7, SLC12A4, WNK1, C3H5orf51, SLC12A6, CA13, CAMK2G, LOC100015078, SLC4A11, RHCE, SLC4A7, SLC12A2, SLC26A11, SLC12A1, SLC4A5, AHSP, SLC4A10, ENSMODP00000056904, KLHL3, MCAM
Mixed, incl. Bicarbonate transporters, and Carbonate dehydratase activity: TGM2, LOC100024691, SLC4A2, CA3, CA1, SLC26A7, DCDC5, VSIG1, CA10, ADGRG1, SLC4A3, LURAP1L, SLC9A8, EPB42, SERINC5, RHAG, LOC100025850, FAM169B, ARHGAP39, SLC4A1, CA13, CAMK2G, LOC100015078, RHCE, SLC26A11, SLC4A5, AHSP, SLC4A10, ENSMODP00000056904, MCAM
Mixed, incl. Anion exchange protein, and Carbonic anhydrase, alpha-class, conserved site: TGM2, SLC4A2, CA3, CA1, SLC26A7, ADGRG1, SLC4A3, LURAP1L, SLC9A8, EPB42, SERINC5, RHAG, LOC100025850, SLC4A1, CA13, CAMK2G, RHCE, SLC26A11, AHSP
Mixed, incl. Carbonic anhydrase, alpha-class, conserved site, and Hemoglobin binding: TGM2, CA3, CA1, ADGRG1, EPB42, SERINC5, RHAG, LOC100025850, SLC4A1, CA13, RHCE, AHSP
Hemoglobin binding, and Ammonium Transporter Family: EPB42, RHAG, SLC4A1, RHCE, AHSP
Mixed, incl. Anion exchange protein, and Leucine rich adaptor protein: SLC4A2, SLC26A7, SLC4A3, LURAP1L, SLC9A8, CAMK2G, SLC26A11
Mixed, incl. Protein FAM169, and Laminin receptor activity: LOC100024691, CA10, FAM169B, ARHGAP39, SLC4A10, ENSMODP00000056904, MCAM
Mixed, incl. Solute carrier family 12, and Serine/threonine-protein kinase OSR1/WNK, CCT domain: KLHL2, LOXHD1, KCNJ1, SLC12A3, WNK4, AGBL1, WNK3, KANK4, SLC12A7, SLC12A4, WNK1, C3H5orf51, SLC12A6, SLC4A11, SLC4A7, SLC12A2, SLC12A1, KLHL3
Serine/threonine-protein kinase OSR1/WNK, CCT domain, and Amino acid permease N-terminal: KLHL2, KCNJ1, SLC12A3, WNK4, WNK3, WNK1, SLC12A1, KLHL3
Mixed, incl. HCO3- transporter family, and Cellular chloride ion homeostasis: LOXHD1, AGBL1, KANK4, SLC4A11, SLC4A7, SLC12A2
Mixed, incl. Water transmembrane transporter activity, and Junctophilin: AQP5, F7G7K9_MONDO, KATNBL1, JPH4, AQP3, PRPH, JPH3, GDPD5, JPH1, RSPH3, NEFH, INA, WDR44, SYNM, KATNB1, LOC103093020, AQP8, NEFM, KATNA1, RHBG, AQP10, SYNC, LOC100022472, AQP1, MIP, AQP4, NEFL, TSKU, AQP9, PRDM10, PPP1R21, SLC14A1, CLEC16A, LOC103098218, ENSMODP00000047579, JPH2, LOC100029905, KATNAL1, DTNB, GDPD4, CES2.1, GK5, GDPD2, AQP11, ENSMODP00000059130, ENSMODP00000059895
Passive transport by Aquaporins, and Katanin complex: AQP5, F7G7K9_MONDO, KATNBL1, AQP3, GDPD5, RSPH3, KATNB1, AQP8, KATNA1, AQP10, LOC100022472, AQP1, MIP, AQP4, TSKU, AQP9, PRDM10, PPP1R21, KATNAL1, DTNB, GDPD4, GK5, GDPD2, AQP11, ENSMODP00000059130
Water channel activity, and Glycerophosphodiester phosphodiesterase activity: AQP5, F7G7K9_MONDO, AQP3, RSPH3, AQP8, AQP10, LOC100022472, AQP1, MIP, AQP4, AQP9, PPP1R21, DTNB, GDPD4, GDPD2, AQP11
Polytene chromosome, and SAM domain binding: LOC100025021, KMT5A, KMT5B, LOC100011600-10, L3MBTL1
Major intrinsic protein: AQP5, F7G7K9_MONDO, AQP3, AQP8, AQP10, LOC100022472, AQP1, MIP, AQP4, AQP9, AQP11
Water channel activity: F7G7K9_MONDO, AQP8, AQP1, AQP4, AQP9, AQP11
Katanin complex: KATNBL1, KATNB1, KATNA1, PRDM10, KATNAL1
Mixed, incl. Junctophilin, and Postsynaptic intermediate filament cytoskeleton: JPH4, PRPH, JPH3, JPH1, NEFH, INA, WDR44, SYNM, NEFM, SYNC, NEFL, CLEC16A, ENSMODP00000047579, JPH2, LOC100029905, ENSMODP00000059895
Postsynaptic intermediate filament cytoskeleton: PRPH, NEFH, INA, NEFM, NEFL
Junctophilin: JPH4, JPH3, JPH1, ENSMODP00000047579, JPH2
Transition metal ion transmembrane transporter activity, and Response to metal ions: MILL-like, HEPHL1, SOD3, F7CJ73_MONDO, SLC30A7, ATP7A, SLC30A10, TFR2, SLC11A2, SLC39A2, CCS, CYBRD1, ATOX1, SLC39A14, F7CII5_MONDO, SLC40A1, SLC39A10, SLC39A7, SLC11A1, SLC39A1, SLC30A4, MTF1, TFRC, HJV, SLC30A5, SLC39A8, F7D6L1_MONDO, ATP7B, SLC39A11, SLC39A9, ENSMODP00000042727, SLC31A1, TMPRSS6, LTF, ENSMODP00000046684, SLC30A2, MT4, SLC30A9, SLC30A1, SLC4A4, LOC100015082, CUTC, LOC100024727, SLC30A6, ENSMODP00000060131, NEO1
Zinc ion transport, and Heavy-metal-associated domain: SOD3, SLC30A7, ATP7A, SLC30A10, SLC39A2, CCS, ATOX1, SLC39A14, F7CII5_MONDO, SLC39A10, SLC39A7, SLC39A1, SLC30A4, MTF1, SLC30A5, SLC39A8, F7D6L1_MONDO, ATP7B, SLC39A11, SLC39A9, ENSMODP00000042727, SLC31A1, ENSMODP00000046684, SLC30A2, MT4, SLC30A9, SLC30A1, LOC100015082, CUTC, SLC30A6, ENSMODP00000060131
Zinc ion transport: SLC30A7, SLC39A2, F7CII5_MONDO, SLC39A10, SLC39A7, SLC39A1, SLC30A4, SLC30A5, F7D6L1_MONDO, SLC39A11, SLC39A9, SLC30A9, LOC100015082, SLC30A6, ENSMODP00000060131
Zinc/iron permease, and Cation efflux family: SLC30A7, SLC39A2, F7CII5_MONDO, SLC39A10, SLC39A7, SLC39A1, SLC30A4, SLC39A11, SLC39A9, SLC30A9
